Membrane Trafficking

Organism: Rattus norvegicus
Source: Reactome R-RNO-199991; GO: membrane organization (GO:0061024)

Inferred computationally, by protein orthology, from the curated human pathway; names of forms and residue numbers follow that pathway's proteins.

Part of: Vesicle-mediated transport
Child pathways:
- trans-Golgi Network Vesicle Budding
- Endosomal Sorting Complex Required For Transport (ESCRT)
- Gap junction trafficking and regulation
- Intra-Golgi and retrograde Golgi-to-ER traffic
- Rab regulation of trafficking
- ER to Golgi Anterograde Transport
- Clathrin-mediated endocytosis

PMID: 11031247

Participating genes (sub-pathways included) (538): A0A0G2JTT4, A0A0G2K410, A0A8I5Y9G0, A0A8I6A0T5, A0A8I6A5Y0, A0A8I6ACY0, A0A8I6AIV4, A0A8I6ANG7, Aak1, Acbd3, Actr10, Actr1a, Actr2, Actr3, Adrb2, Agfg1, Agpat3, Agtr1a, Akp3, Akt1, Akt2, Akt3, Alpg, Alpi, Alpp, Als2, Als2cl, Amph, Ank1, Ankrd27, Ankrd28, Ap1b1, Ap1g1, Ap1m1, Ap1m2, Ap1s2, Ap1s3, Ap2a1, Ap2a2, Ap2b1, Ap2m1, Ap2s1, Ap3b1, Ap4b1, Ap4e1, Ap4m1, Apob, App, Arcn1, Areg, Arf1, Arf3, Arf4, Arf5, Arf6, Arfgap1, Arfgap2, Arfgap3, Arfip2, Arfrp1, Arl1, Arpc1a, Arpc2, Arpc3, Arpc5, Arrb1, Arrb2, Avp, Avpr2, B1H212, B1H264, B1WC01, B2RZ72, B2RZB5, B5DF86, B5DFI3, Bet1, Bet1l, Bicd1, Bicd2, Bin1, Bloc1s1, Bloc1s3, Bloc1s4, Bloc1s6, Bnip1, Btc, Cbl, Ccz1, Cd3d, Cd3g, Cd4, Cd55, Cd59b, Cenpe, Cftr, Chm, Chml, Chmp2b, Chmp3, Chmp4bl1, Chmp4c, Chmp5, Chmp6, Chmp7, Chrm2, Clta, Cltb, Cltc, Clvs1, Clvs2, Cnih1, Cnih2, Cnih3, Cog1, Cog2, Cog3, Cog4, Cog5, Cog6, Cog7, Col7a1, Copa, Copb1, Copb2, Cope, Copg1, Copg2, Cops2, Cops3, Cops4, Cops5, Cops6, Cops7a, Cops7b, Cops8, Copz1, Copz2, Cpd, Csnk1d, Ctsc, Ctsz, Cyth1, Cyth2, Cyth3, Cyth4, D3ZPE5, D4ADD8, Dab2, Dctn1, Dctn2, Dctn4, Dennd1a, Dennd1b, Dennd1c, Dennd2a, Dennd2c, Dennd3, Dennd4a, Dennd4b, Dennd4c, Dennd5a, Dennd5b, Dennd6a, Dennd6b, Dnajc6, Dnase2, Dnm1, Dnm2, Dnm3, Dtnbp1, Dvl2, Dync1h1, Dync1i1, Dync1i2, Dync1li1, Dync1li2, Dynll1, Dynll2, ENSRNOG00000062839, Egf, Egfr, Epn1, Epn2, Eps15, Eps15l1, Ereg, F8, Fcho1, Fcho2, Fnbp1, Fnbp1l, Folr1, Fth1, Fth1-ps5, Ftl1, Fzd4, Gabarap, Gabarapl2, Gak, Galnt1, Galnt2, Gapvd1, Gbf1, Gcc1, Gcc2, Gdi1, Gdi2, Gja1, Gja10, Gja3, Gja4, Gja5, Gja8, Gjb1, Gjb2, Gjb3, Gjb4, Gjb5, Gjb6, Gjc1, Gjc2, Gjd2, Gjd3, Gjd4, Gns, Golga1, Golga2, Golga4, Golgb1, Gorasp1, Gosr1, Gosr2, Gps1, Grb2, Gria1, Grk2, Grk3, Hbegf, Hgs, Hip1, Hip1r, Hps1, Hps4, Hspa8, Igf2r, Il7r, Ins1, Ins2, Itsn1, Itsn2, Jph4, Kdelr1, Kdelr2, Kdelr3, Kiaa0319, Kif11, Kif12, Kif13b, Kif15, Kif16b, Kif18a, Kif18b, Kif19, Kif1a, Kif1b, Kif1c, Kif20b, Kif21a, Kif21b, Kif22, Kif23, Kif26a, Kif26b, Kif27, Kif28, Kif2a, Kif2b, Kif2c, Kif3a, Kif3b, Kif3c, Kif4a, Kif4b, Kif5a, Kif5b, Kif6, Kif9, Kifap3, Kifc1, Kifc2, Klc1, Klc2, Klc3, Klc4, Ldlr, Ldlrap1, Lman1, Lman1l, Lman2, Lman2l, Lrp2, M0R3S2, M6pr, Madd, Map1lc3b, Mcfd2, Mia2, Mia3, Mon1a, Mon1b, Mvb12a, Mvb12b, Myo6, Napa, Napb, Napg, Nbas, Necap1, Necap2, Nedd8, Nsf, Ocrl, Optn, Pacsin1, Pacsin2, Pacsin3, Pafah1b1, Pafah1b2, Pafah1b3, Picalm, Pik3c2a, Pip5k1c, Pla2g4a, Pla2g6, Ppp6c, Ppp6r3, Preb, Pum1, Q2M2S1, Q4V794, Q6AXR1, Rab10, Rab11a, Rab11b, Rab12, Rab13, Rab14, Rab18, Rab1a, Rab1b, Rab21, Rab27a, Rab27b, Rab31, Rab33a, Rab33b, Rab35, Rab36, Rab38, Rab39a, Rab3a, Rab3gap1, Rab3gap2, Rab3il1, Rab3ip, Rab43, Rab4a, Rab5a, Rab5b, Rab5c, Rab6a, Rab6b, Rab7a, Rab7b, Rab8a, Rab8b, Rab9a, Rab9b, Rabepk, Rabgap1, Rabgef1, Racgap1, Reps1, Reps2, Rgp1, Rhobtb3, Ric1, Rin1, Rin2, Rin3, Rinl, Rint1, Rps27a, Sar1b, Sbf1, Sbf2, Scarb2, Scfd1, Scoc, Sec13, Sec16a, Sec16b, Sec22a, Sec23a, Sec23ip, Sec24a, Sec24b, Sec24c, Sec24d, Sec31a, Sec31b, Serpina1, Sh3d19, Sh3gl1, Sh3gl2, Sh3gl3, Sh3kbp1, Slc18a3, Slc2a8, Snap23, Snap29, Snap91, Snapin, Snf8, Snx18, Snx2, Snx5, Snx9, Sort1, Spta1, Sptan1, Sptb, Sptbn1, Sptbn2, Sptbn4, Sptbn5, Src, Stam, Stam2, Ston1, Ston2, Stx16, Stx17, Stx18, Stx4, Stx5, Stx6, Synj1, Synj2, Sys1, Syt1, Syt11, Syt2, Syt8, Syt9, Sytl1, Tacr1, Tbc1d10a, Tbc1d10b, Tbc1d13, Tbc1d14, Tbc1d15, Tbc1d16, Tbc1d2, Tbc1d24, Tbc1d25, Tbc1d7, Tbc1d8b, Tf, Tfg, Tfrc, Tgfa, Tgoln2, Tjp1, Tmed10, Tmed2, Tmed3, Tmed7, Tmed9, Tmem115, Tmf1, Tor1a, Tpd52, Tpd52l1, Trappc1, Trappc10, Trappc11, Trappc12, Trappc13, Trappc2, Trappc2l, Trappc3, Trappc4, Trappc5, Trappc6a, Trappc6b, Trappc8, Trappc9, Trip10, Trip11, Tsc1, Tsc2, Tsg101, Txndc5, Uba52, Ubap1, Ubb, Ubc, Ubqln1, Ubqln2, Ulk1, Use1, Uso1, Usp6nl, Vamp2, Vamp3, Vamp4, Vamp7, Vamp8, Vps25, Vps28, Vps36, Vps37b, Vps37c, Vps37d, Vps45, Vps4a, Vps4b, Vps51, Vps52, Vps54, Vti1a, Wnt5a, Yipf6, Ykt6, Ywhae, Zw10